Organism: Populus trichocarpa
Source: PlantGSEA

Genes (1):
Potri.009G077800

Gene set: KEGG_[ACYL-CARRIER-PROTEIN]_S-MALONYLTRANSFERASE
[acyl-carrier-protein] S-malonyltransferase
